Gut microbiome atlas model msp_0592: Fatty acid biosynthesis
Organism: unclassified Christensenellaceae-Catabacteriaceae (metagenomic species pangenome msp_0592)
13 reactions.
The model file names no subsystems; reactions are grouped by the subsystem or pathway that their identifiers have in BiGG, VMH, KEGG or MetaCyc, so a group may be only a fragment of its pathway.

1. Acetyl-CoA:carbon-dioxide ligase (ADP-forming), EC 6.4.1.2
   ATP + Acetyl-CoA + H2CO3 <=> ADP + Phosphate + H+ + Malonyl-CoA  (cytosol)

2. Palmitate:CoA ligase (AMP-forming), EC 6.2.1.3
   ATP + CoA + H+ + Palmitate => PPi + AMP + Palmitoyl-CoA  (cytosol)

3. (3R)-3-Hydroxypalmitoyl-[acyl-carrier-protein]:NADP+ oxidoreductase, EC 1.1.1.100, 2.3.1.85, 2.3.1.86
   NADPH + H+ + 3-oxohexadecanoyl-acp => NADP + R-3-hydroxypalmitoyl-acyl-carrierprotein-  (cytosol)

4. (3R)-3-Hydroxyhexanoyl-[acyl-carrier-protein]:NADP+ oxidoreductase, EC 1.1.1.100, 2.3.1.85, 2.3.1.86
   NADPH + H+ + 3-Oxohexanoyl-[acp] => NADP + D-3-Hydroxyhexanoyl-[acp]  (cytosol)

5. (3R)-3-Hydroxydecanoyl-[acyl-carrier-protein]:NADP+ oxidoreductase, EC 1.1.1.100, 2.3.1.85, 2.3.1.86
   NADPH + H+ + 3-oxodecanoyl-acp => NADP + (R)-3-Hydroxydecanoyl-[acyl-carrier protein]  (cytosol)

6. (3R)-3-Hydroxybutanoyl-[acyl-carrier protein]:NADP+ oxidoreductase, EC 1.1.1.100, 2.3.1.85, 2.3.1.86
   NADP + (R)-3-Hydroxybutanoyl-[acyl-carrier protein] <=> NADPH + H+ + Acetoacetyl-ACP  (cytosol)

7. (3R)-3-Hydroxydodecanoyl-[acyl-carrier-protein]:NADP+ oxidoreductase, EC 1.1.1.100, 2.3.1.85, 2.3.1.86
   NADPH + H+ + 3-oxododecanoyl-acp => NADP + D-3-Hydroxydodecanoyl-[acp]  (cytosol)

8. (3R)-3-Hydroxyoctanoyl-[acyl-carrier-protein]:NADP+ oxidoreductase, EC 1.1.1.100, 2.3.1.85, 2.3.1.86
   NADPH + H+ + 3-oxooctanoyl-acp => NADP + (R)-3-Hydroxyoctanoyl-[acyl-carrier protein]  (cytosol)

9. (3R)-3-Hydroxytetradecanoyl-[acyl-carrier-protein]:NADP+, EC 1.1.1.100, 2.3.1.85, 2.3.1.86
   NADPH + H+ + 3-oxotetradecanoyl-acp => NADP + HMA  (cytosol)

10. Dodecanoyl-[acyl-carrier-protein] hydrolase, EC 3.1.2.21, 3.1.2.14
   H2O + Dodecanoyl-ACP => H+ + ddca + ACP  (cytosol)

11. 3oxoacyl-acp reductase (c18:0), EC 1.1.1.100
   NADPH + H+ + 3-Oxostearoyl-[acp] => NADP + 3-Hydroxystearoyl-[acp]  (cytosol)

12. fatty-acyl-ACP hydrolase, EC 3.1.2.14, 3.1.2.-
   H2O + Decanoyl-ACP => H+ + Decanoate + ACP  (cytosol)

13. fatty-acyl-ACP hydrolase, EC 3.1.2.14, 3.1.2.-
   H2O + Octanoyl-ACP => H+ + octanoate + ACP  (cytosol)